L-phenylalanine biosynthesis in Bradyrhizobium oligotrophicum S58

Class: Amino-acid biosynthesis. Proteins placed by automatic annotation (unreviewed entries).

Sub-pathway: phenylpyruvate from prephenate
Step 1 of 1: prephenate dehydratase (EC 4.2.1.51). Genes: S58_66290 (M4ZGH1)
  prephenate + H(+) = 3-phenylpyruvate + CO2 + H2O [RHEA:21648]
